Pathway: Nicotinate and nicotinamide metabolism - Kluyvera sp. CRP
KEGG pathway klu00760
Organism: Kluyvera sp. CRP (Prokaryotes > Bacteria > Enterobacteria > Kluyvera)
The steps and any description are KEGG's general ones. This genome's genes are matched to them by orthology.
Class: Metabolism > Metabolism of cofactors and vitamins

NAD biosynthesis, aspartate => quinolinate => NAD (module M00115, complete in this genome)
(1) L-Aspartate => Iminoaspartate. L-Aspartate + Oxygen <=> Iminoaspartate + Hydrogen peroxide (R00481, EC 1.4.3.16). Catalysed by L-aspartate oxidase: nadB (K7B04_23540).
(2) Iminoaspartate => Quinolinate. Quinolinate + 2 H2O + Orthophosphate <=> Iminoaspartate + Glycerone phosphate (R04292, EC 2.5.1.72). Catalysed by quinolinate synthase: nadA (K7B04_12560).
(3) Quinolinate => Nicotinate D-ribonucleotide. Nicotinate D-ribonucleotide + Diphosphate + CO2 <=> Quinolinate + 5-Phospho-alpha-D-ribose 1-diphosphate (R03348, EC 2.4.2.19). Catalysed by nicotinate-nucleotide pyrophosphorylase (carboxylating): nadC (K7B04_00880).
(4) Nicotinate D-ribonucleotide <=> Deamino-NAD+. ATP + Nicotinate D-ribonucleotide <=> Diphosphate + Deamino-NAD+ (R03005, EC 2.7.7.1, 2.7.7.18). Catalysed by nicotinate-nucleotide adenylyltransferase: nadD (K7B04_12125); HTH-type transcriptional regulator, transcriptional repressor of NAD biosynthesis genes: nadR (K7B04_01635).
(5) Deamino-NAD+ => NAD+. ATP + Deamino-NAD+ + Ammonia <=> AMP + Diphosphate + NAD+ (R00189, EC 6.3.1.5). Catalysed by NAD+ synthase: nadE (K7B04_15595).

Further reactions
- Succinate semialdehyde => Succinate. Succinate semialdehyde + NAD+ + H2O <=> Succinate + NADH + H+ (R00713, EC 1.2.1.16, 1.2.1.24). Catalysed by succinate-semialdehyde dehydrogenase / glutarate-semialdehyde dehydrogenase: K7B04_01930, K7B04_07740; succinate-semialdehyde dehydrogenase: sad (K7B04_17705).
- Succinate semialdehyde => Succinate. Succinate semialdehyde + NADP+ + H2O <=> Succinate + NADPH + H+ (R00714, EC 1.2.1.16, 1.2.1.79). Catalysed by succinate-semialdehyde dehydrogenase / glutarate-semialdehyde dehydrogenase: K7B04_01930, K7B04_07740; succinate-semialdehyde dehydrogenase: sad.
- Nicotinate D-ribonucleotide <=> Nicotinate. Nicotinate D-ribonucleotide + Diphosphate + ADP + Orthophosphate <=> Nicotinate + 5-Phospho-alpha-D-ribose 1-diphosphate + ATP + H2O + H+ (R01724, EC 6.3.4.21). Catalysed by nicotinate phosphoribosyltransferase: pncB (K7B04_13595).
- Nicotinate D-ribonucleotide => Nicotinate D-ribonucleoside. Nicotinate D-ribonucleotide + H2O <=> Nicotinate D-ribonucleoside + Orthophosphate (R03346, EC 3.1.3.5). Catalysed by 5'-nucleotidase: K7B04_12260; 5'/3'-nucleotidase: surE (K7B04_10050), surE (K7B04_13825); 5'-nucleotidase / UDP-sugar diphosphatase: ushA (K7B04_11575).
- Nicotinate D-ribonucleoside <=> Nicotinate. Nicotinate D-ribonucleoside + Orthophosphate <=> Nicotinate + alpha-D-Ribose 1-phosphate + H+ (R02295, EC 2.4.2.1). Catalysed by purine-nucleoside phosphorylase: xapA (K7B04_11715); purine-nucleoside phosphorylase: deoD (K7B04_01665).
- Deamino-NAD+ => Nicotinate D-ribonucleotide. Deamino-NAD+ + H2O <=> AMP + Nicotinate D-ribonucleotide (R03004, EC 3.6.1.22, 3.6.1.9). Catalysed by NAD+ diphosphatase: nudC (K7B04_03605); nucleoside triphosphate diphosphatase: mazG (K7B04_09935).
- Nicotinamide => Nicotinate. Nicotinamide + H2O <=> Nicotinate + Ammonia (R01268, EC 3.5.1.19). Catalysed by nicotinamidase/pyrazinamidase: pncA (K7B04_15470).
- NAD+ => Nicotinamide D-ribonucleotide. NAD+ + H2O <=> AMP + Nicotinamide D-ribonucleotide (R00103, EC 3.6.1.22, 3.6.1.9). Catalysed by NAD+ diphosphatase: nudC; nucleoside triphosphate diphosphatase: mazG.
- Nicotinamide D-ribonucleotide <=> NAD+. ATP + Nicotinamide D-ribonucleotide <=> Diphosphate + NAD+ (R00137, EC 2.7.7.1, 2.7.7.18). Catalysed by nicotinate-nucleotide adenylyltransferase: nadD; HTH-type transcriptional regulator, transcriptional repressor of NAD biosynthesis genes: nadR.
- NAD+ => NADP+. ATP + NAD+ <=> ADP + NADP+ (R00104, EC 2.7.1.23). Catalysed by NAD+ kinase: nadK (K7B04_23955).
- NAD+ <=> NADP+. NADPH + NAD+ <=> NADP+ + NADH (R00112, EC 1.6.1.1). Catalysed by NAD(P) transhydrogenase: sthA (K7B04_04310).
- NAD+ => Nicotinamide. NAD+ + Histone N6-acetyl-L-lysine + H2O <=> Nicotinamide + Histone-L-lysine + O-Acetyl-ADP-ribose + H+ (R10633, EC 2.3.1.286). Catalysed by NAD-dependent protein deacetylase/lipoamidase: cobB (K7B04_14795).
- NAD+ => Nicotinamide. NAD+ + Protein N6-acetyl-L-lysine + H2O <=> Nicotinamide + Protein lysine + O-Acetyl-ADP-ribose + H+ (R10634, EC 2.3.1.286). Catalysed by NAD-dependent protein deacetylase/lipoamidase: cobB.
- NAD+ <=> NADP+. NADPH + NAD+ + H+ <=> NADP+ + NADH + H+ (R13176, EC 7.1.1.1). Catalysed by proton-translocating NAD(P)+ transhydrogenase subunit alpha: pntA (K7B04_16895); proton-translocating NAD(P)+ transhydrogenase subunit beta: pntB (K7B04_16900).
- Nicotinamide D-ribonucleotide => Nicotinate D-ribonucleotide. Nicotinamide D-ribonucleotide + H2O <=> Nicotinate D-ribonucleotide + Ammonia (R02322, EC 3.5.1.42). Catalysed by nicotinamide-nucleotide amidase: pncC (K7B04_24235).
- Nicotinamide D-ribonucleotide => Nicotinamide-beta-riboside. Nicotinamide D-ribonucleotide + H2O <=> Nicotinamide-beta-riboside + Orthophosphate (R02323, EC 3.1.3.5). Catalysed by 5'-nucleotidase: K7B04_12260; 5'/3'-nucleotidase: surE; 5'-nucleotidase / UDP-sugar diphosphatase: ushA.
- Nicotinamide-beta-riboside <=> Nicotinamide. Nicotinamide-beta-riboside + Orthophosphate <=> Nicotinamide + alpha-D-Ribose 1-phosphate (R02294, EC 2.4.2.1). Catalysed by purine-nucleoside phosphorylase: xapA; purine-nucleoside phosphorylase: deoD.
- Nicotinamide-beta-riboside => Nicotinamide D-ribonucleotide. ATP + Nicotinamide-beta-riboside <=> ADP + Nicotinamide D-ribonucleotide (R02324, EC 2.7.1.22). Catalysed by HTH-type transcriptional regulator, transcriptional repressor of NAD biosynthesis genes: nadR.

Compounds on the reference map, across all species
NAD+; NADP+; Pyruvate; Succinate; L-Aspartate; Glycerone phosphate; Fumarate; Nicotinamide; Propanoate; Succinate semialdehyde; Nicotinate; 4-Aminobutanoate; Nicotinamide D-ribonucleotide; Nicotine; Deamino-NAD+; 2,3-Dimethylmaleate; 6-Hydroxynicotinate; (S)-6-Hydroxynicotine; 2,5-Dihydroxypyridine; Nicotinate D-ribonucleotide; 6-Hydroxypseudooxynicotine; Maleic acid; Maleamate; Methylitaconate; 1-Methylnicotinamide; 2-Methyleneglutarate; (R)-6-Hydroxynicotine; 2,6-Dihydroxypyridine; Nicotinamide-beta-riboside; 2,3,6-Trihydroxypyridine; (2R,3S)-2,3-Dimethylmalate; Quinolinate; 6-Oxo-1,4,5,6-tetrahydronicotinate; Nicotinurate; Iminoaspartate; Nicotinate D-ribonucleoside; N1-Methyl-2-pyridone-5-carboxamide; N1-Methyl-4-pyridone-5-carboxamide; 1-Methylpyrrolinium; 2,6-Dihydroxynicotinate; 2,6-Dihydroxypseudooxynicotine; 4-Methylaminobutyrate; 2,6-Dihydroxy-N-methylmyosmine; Blue pigment; 2-Formylglutarate; (R)-Nicotine; (S)-2-(Hydroxymethyl)glutarate; N-Formylmaleamic acid; 4-Oxo-1-(3-pyridyl)-1-butanone; 3-Succinoylpyridine; 6-Hydroxy-3-succinoylpyridine; Pseudooxynicotine; 3,3'-Bipyridine-2,2',5,5',6,6'-hexol; 5-(N-Methyl-4,5-dihydro-1H-pyrrol-2-yl)pyridin-2-ol; N-Methylmyosmine

Modules complete in this genome
- NAD biosynthesis, aspartate => quinolinate => NAD (M00115)

Related pathways
- Citrate cycle (TCA cycle); Alanine, aspartate and glutamate metabolism; Tryptophan metabolism; Pyruvate metabolism; C5-Branched dibasic acid metabolism
